Organism: Paenibacillus rigui. Proteins placed by automatic annotation (unreviewed entries).

Sub-pathway: chorismate from D-erythrose 4-phosphate and phosphoenolpyruvate
Step 2 of 7: 3-dehydroquinate synthase (EC 4.2.3.4). Genes: aroB (CF651_02930, A0A229UXA4)
  7-phospho-2-dehydro-3-deoxy-D-arabino-heptonate = 3-dehydroquinate + phosphate [RHEA:21968]
Step 3 of 7: 3-dehydroquinate dehydratase (EC 4.2.1.10). Genes: aroQ (CF651_03635, A0A229UXH9)
  3-dehydroquinate = 3-dehydroshikimate + H2O [RHEA:21096]
Step 4 of 7: shikimate dehydrogenase (NADP(+)) (EC 1.1.1.25); quinate/shikimate dehydrogenase [NAD(P)(+)] (EC 1.1.1.282); quinate/shikimate dehydrogenase (NAD(+)) (EC 1.1.1.24). Genes: aroE (CF651_13195, A0A229USQ4)
  shikimate + NADP(+) = 3-dehydroshikimate + NADPH + H(+) [RHEA:17737]
  L-quinate + NAD(+) = 3-dehydroquinate + NADH + H(+) [RHEA:22364]
  shikimate + NAD(+) = 3-dehydroshikimate + NADH + H(+) [RHEA:17741]
Step 5 of 7: shikimate kinase (EC 2.7.1.71). Genes: aroK (CF651_11790, A0A229USN4)
  shikimate + ATP = 3-phosphoshikimate + ADP + H(+) [RHEA:13121]
Step 6 of 7: 3-phosphoshikimate 1-carboxyvinyltransferase (EC 2.5.1.19). Genes: aroA (CF651_11780, A0A229UQN4), aroA (CF651_04415, A0A229UWQ7)
  3-phosphoshikimate + phosphoenolpyruvate = 5-O-(1-carboxyvinyl)-3-phosphoshikimate + phosphate [RHEA:21256]
Step 7 of 7: chorismate synthase (EC 4.2.3.5). Genes: aroC (CF651_04410, A0A229UVY0), aroC (CF651_02935, A0A229UY85)
  5-O-(1-carboxyvinyl)-3-phosphoshikimate = chorismate + phosphate [RHEA:21020]

Pathway: chorismate biosynthesis (metabolic intermediate biosynthesis) in Paenibacillus rigui.
